Organism: Streptobacillus felis. Proteins placed by automatic annotation (unreviewed entries).

Member: UDP-N-acetylglucosamine diphosphorylase (EC 2.7.7.23); glucosamine-1-phosphate N-acetyltransferase (EC 2.3.1.157). Genes: glmU (HP397_06165, A0A7Z0TAV0)
  N-acetyl-alpha-D-glucosamine 1-phosphate + UTP + H(+) = UDP-N-acetyl-alpha-D-glucosamine + diphosphate [RHEA:13509]
  alpha-D-glucosamine 1-phosphate + acetyl-CoA = N-acetyl-alpha-D-glucosamine 1-phosphate + CoA + H(+) [RHEA:13725]

Pathway: LPS lipid A biosynthesis (bacterial outer membrane biogenesis) in Streptobacillus felis.
